# RNA polymerase - Sorangium cellulosum So0157-2
KEGG pathway scu03020
Organism: Sorangium cellulosum So0157-2 (Prokaryotes > Bacteria > Myxococcota > Sorangium)
The steps and any description are KEGG's general ones. This genome's genes are matched to them by orthology.
Class: Genetic Information Processing > Transcription

[Genes]
SCE1572_03070: DNA-directed RNA polymerase subunit beta [K03043; EC 2.7.7.6]
SCE1572_03080: DNA-directed RNA polymerase subunit beta' [K03046; EC 2.7.7.6]
SCE1572_45590: DNA-directed RNA polymerase subunit alpha [K03040; EC 2.7.7.6]
SCE1572_42295: DNA-directed RNA polymerase subunit omega [K03060; EC 2.7.7.6]
